Chromatin organisation > post-translational histone modification > histone lysine methylation > COMPASS histone trimethylation complex > component WDR5
Fragaria vesca, MapMan bin assignment (PLAZA 5.0)

Identifier: 12.3.3.1.3
Parent bin: Chromatin organisation > post-translational histone modification > histone lysine methylation > COMPASS histone trimethylation complex

Genes assigned to this bin (2):
- FvH4_1g18760
- FvH4_2g23370
